molybdenum cofactor biosynthesis

Organism: Synechococcus elongatus PCC 7942
Source: SynelCyc 26.5
This pathway was predicted computationally in this organism.

Reaction steps:
1. an [L-cysteine desulfurase]-L-cysteine + L-cysteine => an [L-cysteine desulfurase]-S-sulfanyl-L-cysteine + L-alanine (EC 2.8.1.7; RXN0-308)
   enzyme: cysteine desulfurase, encoded by sufS (SYNPCC7942_1738), SYNPCC7942_1929
   enzyme: cysteine desulfurase, encoded by anL36 (SYNPCC7942_B2661); evidence: experimental, PMID 16999035
   enzyme: cysteine desulfurase NifS, encoded by nifS (SYNPCC7942_2558)
2. a small subunit of molybdopterin synthase + ATP + H+ => a carboxy-adenylated [small subunit of molybdopterin synthase] + diphosphate (EC 2.7.7.80; RXN-11361)
   enzyme: molybdopterin synthase adenylase, encoded by moeB (SYNPCC7942_0392); located in membrane
3. a carboxy-adenylated [small subunit of molybdopterin synthase] + an [L-cysteine desulfurase]-S-sulfanyl-L-cysteine + a reduced two electron carrier => a thiocarboxylated [small subunit of molybdopterin synthase] + an [L-cysteine desulfurase]-L-cysteine + AMP + an oxidized electron carrier + H+ (EC 2.8.1.11; RXN-12473)
   enzyme: molybdopterin synthase sulfurtransferase, encoded by SYNPCC7942_0158; evidence: computational, PMID 15189570
   follows step 1
4. GTP => cyclic pyranopterin phosphate + diphosphate (EC 4.1.99.18; RXN-8340)
   enzyme: molybdenum cofactor biosynthesis protein A, encoded by moaA (SYNPCC7942_1282); evidence: experimental, PMID 9495759
5. cyclic pyranopterin phosphate + 2 thiocarboxylated [small subunit of molybdopterin synthase] + H2O => molybdopterin + 2 small subunit of molybdopterin synthase + 4 H+ (EC 2.8.1.12; RXN-8342)
   enzyme: molybdopterin synthase, encoded by moaD (SYNPCC7942_1284) + moaE (SYNPCC7942_1283); evidence: experimental, PMID 9495759
   follows step 3
6. H+ + molybdopterin + ATP => molybdopterin adenine dinucleotide + diphosphate (EC 2.7.7.75; RXN-8344)
   enzyme: molybdopterin adenylyltransferase, encoded by moeA (SYNPCC7942_1286); evidence: computational, PMID 15189570
7. molybdopterin adenine dinucleotide + molybdate + H+ => MoO2-molybdopterin cofactor + AMP + H2O (EC 2.10.1.1; RXN-8348)
   enzyme: molybdate::molybdopterin ligase, encoded by moeA (SYNPCC7942_1286); evidence: experimental, PMID 9495759

Genes (10): sufS, SYNPCC7942_1929, anL36, nifS, moeB, SYNPCC7942_0158, moaA, moaD, moaE, moeA

Identifier: PWY-6823
Synonyms: moco biosynthesis; molybdopterin biosynthesis
Pathway class: Molybdenum-Containing Cofactor Biosynthesis
Linked pathways: MoO2-molybdopterin cofactor -> guanylyl molybdenum cofactor biosynthesis; GTP -> superpathway of purine nucleotides de novo biosynthesis II
Evidence: computational
